# Protein export - Chryseobacterium camelliae
KEGG pathway ccab03060
Organism: Chryseobacterium camelliae (Prokaryotes > Bacteria > Bacteroidota > Chryseobacterium)
The steps and any description are KEGG's general ones. This genome's genes are matched to them by orthology.
Class: Genetic Information Processing > Folding, sorting and degradation

[Genes]
* secY (PFY12_11345): preprotein translocase subunit SecY [K03076]
* secE (PFY12_06980): preprotein translocase subunit SecE [K03073]
* secG (PFY12_13380): preprotein translocase subunit SecG [K03075]
* secD (PFY12_00325): protein translocase subunit SecD [K12257]
* yajC (PFY12_07300): preprotein translocase subunit YajC [K03210]
* yidC (PFY12_06650): membrane protein insertase YidC [K03217]
* secA (PFY12_08990): preprotein translocase subunit SecA [K03070; EC 7.4.2.8]
* ffh (PFY12_01105): signal recognition particle protein [K03106; EC 3.6.5.4]
* ffs (PFY12_02525): signal recognition particle sRNA small type [K01983]
* ftsY (PFY12_06160): signal recognition particle-docking protein FtsY [K03110]
* PFY12_11670: twin-arginine translocase TatA/TatE family subunit [K03116]
* tatC (PFY12_02850): twin-arginine translocase subunit TatC [K03118]
* lepB (PFY12_14100): signal peptidase I [K03100; EC 3.4.21.89]
* PFY12_08200: lipoprotein signal peptidase [K03101; EC 3.4.23.36]
